Teichoic acid biosynthesis - Dechloromonas sp. HYN0024
KEGG pathway dey00552
Organism: Dechloromonas sp. HYN0024 (Prokaryotes > Bacteria > Betaproteobacteria > Dechloromonas)
Derived from the reference map by orthology, which does not show that the pathway is active here.
Class: Metabolism > Glycan biosynthesis and metabolism

Teichoic acids (TAs) are a class of cell surface glycopolymers found in the cell wall of Gram-positive bacteria. They are anionic polymers consisting of glycerol phosphate (GroP) or ribitol phosphate (RboP) repeat units linked by phosphodiester bonds. There are two types of teichoic acids: wall teichoic acid (WTA), which is attached to peptidoglycan by a disaccharide linkage unit, and lipoteichoic acid (LTA), which is attached to the plasma membrane by the Glc-DAG anchor. The repat units of both WTA and LTA may further be modified by glycosyl residues and/or D-alanine esters, generating structural variations.

Reactions:
- di-trans,poly-cis-Undecaprenyl diphosphate => di-trans,poly-cis-Undecaprenyl phosphate. di-trans,poly-cis-Undecaprenyl diphosphate + H2O <=> di-trans,poly-cis-Undecaprenyl phosphate + Orthophosphate (R05627, EC 3.6.1.27). Catalysed by undecaprenyl-diphosphatase: HYN24_14645.
- N-Acetyl-alpha-D-glucosaminyl-diphospho-ditrans,octacis-undecaprenol + UDP-N-acetyl-D-mannosamine => N-Acetyl-beta-D-mannosaminyl-(1->4)-N-acetyl-alpha-D-glucosaminyl-diphospho-ditrans,octacis-undecaprenol. UDP-N-acetyl-D-mannosamine + N-Acetyl-alpha-D-glucosaminyl-diphospho-ditrans,octacis-undecaprenol <=> N-Acetyl-beta-D-mannosaminyl-(1->4)-N-acetyl-alpha-D-glucosaminyl-diphospho-ditrans,octacis-undecaprenol + UDP (R06129, EC 2.4.1.187). Catalysed by N-acetylglucosaminyldiphosphoundecaprenol N-acetyl-beta-D-mannosaminyltransferase: HYN24_08855.
- UDP-D-glucose + 1,2-Diacyl-sn-glycerol => alpha-Glc-DAG. UDP-D-glucose + 1,2-Diacyl-sn-glycerol <=> UDP + alpha-Glc-DAG (R12902, EC 2.4.1.337). Catalysed by 1,2-diacylglycerol 3-alpha-glucosyltransferase: HYN24_13150.
